KDO(2)-lipid A biosynthesis in Neisseria musculi

Class: Glycolipid biosynthesis. Proteins placed by automatic annotation (unreviewed entries).

Other members. Genes: acpP (H7A79_0040, A0A7H1MBQ4)
